Protein neddylation in Balearica regulorum gibbericeps

Class: Protein modification. Proteins placed by automatic annotation (unreviewed entries).

Other members. Genes: N312_10903 (A0A087VLF3)
